Organism: Rattus norvegicus (translated from human by orthology)

Regulation collected from pathway and interaction resources:
Btrc inhibits [this gene product] [SPIKE; PMID 10693759, 20083481]

Target: A6HTL0
Identifier: A6HTL0